A KEGG organism pathway
Organism: Sorex araneus (European shrew) (Eukaryotes > Animals > Mammals > Eulipotyphla)
The steps and any description are KEGG's general ones. This genome's genes are matched to them by orthology.

Interactions and regulation (reference wiring, genes placed by orthology):
* Key: -> activation, -| inhibition, => induced expression, =| repressed expression, --- binding, -+- dissociation, ..> indirect effect, -/- lost interaction, ... state change.
* NOS1 is linked to GUCY1A1 group (GUCY1A1, GUCY1A2, GUCY1B1, 101552262 [GUCY1B]) and HRAS/KRAS/NRAS via Nitric oxide
* HRAS/KRAS/NRAS -> BRAF/RAF1/ARAF
* BRAF/RAF1/ARAF -> MAP2K1/MAP2K2
* MAP2K1/MAP2K2 -> MAPK1/MAPK3/101541587 [ERK]
* MAPK1/MAPK3/101541587 [ERK] -> PLA2G4A group (PLA2G4A, PLA2G4B, PLA2G4D, PLA2G4F, PLA2G4E)
* PLA2G4A group is linked to PRKCA/PRKCB/PRKCG via Arachidonate
* PRKCA/PRKCB/PRKCG is linked to CACNA1A via Calcium cation
* CACNA1A is linked to Calcium cation via PRKCA/PRKCB/PRKCG
* GUCY1A1 group is linked to PRKG1/PRKG2 via 3',5'-Cyclic GMP
* PRKG1/PRKG2 -> PPP1R17
* PPP1R17 -| PPP2R1A group (PPP2R1A, PPP2R1B, PPP2CB, PPP2CA, 101558753 [PPP2C])
* PPP2R1A group -| MAP2K1/MAP2K2; MAPK1/MAPK3/101541587 [ERK]; PRKCA/PRKCB/PRKCG
* GRID2 is linked to L-Glutamate (relation type not given)
* GRM1 is linked to L-Glutamate (relation type not given)
* GRM1 -> GNA12 group (GNA12, GNAO1, GNAZ, GNAI2, GNAI3, GNAI1, GNA13, 101555708 [GNAO], 101545200 [GNAI], 101539470 [GNAS]); GNAQ/GNA11
* GNAQ/GNA11 -> PLCB4 group (PLCB4, PLCB1, PLCB2, PLCB3)
* PLCB4 group is linked to PRKCA/PRKCB/PRKCG via Diacylglycerol
* PLCB4 group is linked to ITPR1/ITPR2/ITPR3 via D-myo-Inositol 1,4,5-trisphosphate
* GNA12 group -> PLA2G4A group
* GRIA1/GRIA2/GRIA3 is linked to L-Glutamate (relation type not given)
* GRIA1/GRIA2/GRIA3 -> LYN
* LYN -> PRKCA/PRKCB/PRKCG
* RYR1 is linked to Calcium cation and CACNA1A via PRKCA/PRKCB/PRKCG
* CRH -> CRHR1
* CRHR1 -> GNA12 group
* IGF1 -> IGF1R
* IGF1R -> GNA12 group

Genes:
* CRHR1 (101537586): corticotropin-releasing factor receptor 1 isoform X2 [K04578]
* GRIA2 (101537905): glutamate receptor 2 isoform X1 [K05198]
* CACNA1A (101538128): voltage-dependent P/Q-type calcium channel subunit alpha-1A [K04344]
* PPP1R17 (101538178): protein phosphatase 1 regulatory subunit 17 [K08067]
* GNAI2 (101538556): guanine nucleotide-binding protein G(i) subunit alpha-2 [K04630]
* PRKG1 (101538623): cGMP-dependent protein kinase 1 isoform X1 [K07376; EC 2.7.11.12]
* GNA13 (101539190): guanine nucleotide-binding protein subunit alpha-13 [K04639]
* PRKCG (101539279): protein kinase C gamma type isoform X1 [K19663; EC 2.7.11.13]
* 101539470: guanine nucleotide-binding protein G(s) subunit alpha isoform X1 [K04632]
* GUCY1B1 (101539578): guanylate cyclase soluble subunit beta-1 isoform X1 [K12319; EC 4.6.1.2]
* GNA12 (101539799): guanine nucleotide-binding protein subunit alpha-12 [K04346]
* GUCY1A1 (101540204): guanylate cyclase soluble subunit alpha-3 [K12318; EC 4.6.1.2]
* GRID2 (101541380): glutamate receptor ionotropic, delta-2 [K05207]
* 101541587: mitogen-activated protein kinase 1-like [K04371; EC 2.7.11.24]
* CRH (101541927): corticoliberin [K05256]
* GRM1 (101542044): metabotropic glutamate receptor 1 isoform X1 [K04603]
* PRKG2 (101542063): cGMP-dependent protein kinase 2 isoform X1 [K19477; EC 2.7.11.12]
* PLA2G4A (101543498): cytosolic phospholipase A2 [K16342; EC 3.1.1.4]
* GNAI3 (101544375): guanine nucleotide-binding protein G(k) subunit alpha [K04630]
* LYN (101544577): tyrosine-protein kinase Lyn isoform X2 [K05854; EC 2.7.10.2]
* GNA11 (101544809): guanine nucleotide-binding protein subunit alpha-11 isoform X1 [K04635]
* 101545200: guanine nucleotide-binding protein G(i) subunit alpha-like [K04630]
* RAF1 (101545329): RAF proto-oncogene serine/threonine-protein kinase isoform X1 [K04366; EC 2.7.11.1]
* GNAI1 (101545636): guanine nucleotide-binding protein G(i) subunit alpha-1 [K04630]
* MAPK1 (101545848): mitogen-activated protein kinase 1 isoform X1 [K04371; EC 2.7.11.24]
* GNAO1 (101546592): guanine nucleotide-binding protein G(o) subunit alpha isoform X3 [K04534]
* HRAS (101546777): GTPase HRas [K02833]
* PLCB4 (101546811): 1-phosphatidylinositol 4,5-bisphosphate phosphodiesterase beta-4 isoform X1 [K05858; EC 3.1.4.11]
* PRKCB (101547658): protein kinase C beta type isoform X2 [K19662; EC 2.7.11.13]
* PLCB1 (101547690): 1-phosphatidylinositol 4,5-bisphosphate phosphodiesterase beta-1 isoform X1 [K05858; EC 3.1.4.11]
* GRIA3 (101548384): glutamate receptor 3 isoform X1 [K05199]
* IGF1R (101549049): insulin-like growth factor 1 receptor [K05087; EC 2.7.10.1]
* BRAF (101550676): serine/threonine-protein kinase B-raf [K04365; EC 2.7.11.1]
* MAP2K1 (101550720): dual specificity mitogen-activated protein kinase kinase 1 [K04368; EC 2.7.12.2]
* PPP2CB (101550757): serine/threonine-protein phosphatase 2A catalytic subunit beta isoform [K04382; EC 3.1.3.16]
* RYR1 (101550906): ryanodine receptor 1 [K04961]
* PLCB2 (101551223): 1-phosphatidylinositol 4,5-bisphosphate phosphodiesterase beta-2 [K05858; EC 3.1.4.11]
* GUCY1A2 (101551906): guanylate cyclase soluble subunit alpha-2 [K12318; EC 4.6.1.2]
* PRKCA (101551961): protein kinase C alpha type [K02677; EC 2.7.11.13]
* 101552262: guanylate cyclase soluble subunit beta [K12319; EC 4.6.1.2]
* GRIA1 (101553613): glutamate receptor 1 [K05197]
* IGF1 (101554190): insulin-like growth factor I isoform X4 [K05459]
* ARAF (101554406): serine/threonine-protein kinase A-Raf [K08845; EC 2.7.11.1]
* MAP2K2 (101555057): dual specificity mitogen-activated protein kinase kinase 2 [K04369; EC 2.7.12.2]
* PLA2G4B (101555205): cytosolic phospholipase A2 beta [K16342; EC 3.1.1.4]
* PLA2G4D (101555471): cytosolic phospholipase A2 delta [K16342; EC 3.1.1.4]
* 101555708: guanine nucleotide-binding protein G(o) subunit alpha [K04534]
* PLA2G4F (101555733): cytosolic phospholipase A2 zeta [K16342; EC 3.1.1.4]
* ITPR3 (101555935): inositol 1,4,5-trisphosphate receptor type 3 [K04960]
* ITPR1 (101556467): inositol 1,4,5-trisphosphate receptor type 1 isoform X1 [K04958]
* ITPR2 (101556630): inositol 1,4,5-trisphosphate receptor type 2 [K04959]
* PPP2R1A (101557020): serine/threonine-protein phosphatase 2A 65 kDa regulatory subunit A alpha isoform [K03456]
* PLA2G4E (101557523): cytosolic phospholipase A2 epsilon [K16342; EC 3.1.1.4]
* KRAS (101557531): GTPase KRas isoform X1 [K07827]
* GNAQ (101557809): guanine nucleotide-binding protein G(q) subunit alpha [K04634]
* PPP2CA (101558333): serine/threonine-protein phosphatase 2A catalytic subunit alpha isoform [K04382; EC 3.1.3.16]
* PPP2R1B (101558490): serine/threonine-protein phosphatase 2A 65 kDa regulatory subunit A beta isoform [K03456]
* 101558753: serine/threonine-protein phosphatase PP1 isozyme 2-like [K04382; EC 3.1.3.16]
* PLCB3 (101559179): 1-phosphatidylinositol 4,5-bisphosphate phosphodiesterase beta-3 [K05858; EC 3.1.4.11]
* GNAZ (101559181): guanine nucleotide-binding protein G(z) subunit alpha [K04535]
* NOS1 (101559239): nitric oxide synthase, brain [K13240; EC 1.14.13.39]
* MAPK3 (101559341): mitogen-activated protein kinase 3 isoform X1 [K04371; EC 2.7.11.24]
* NRAS (101559343): GTPase NRas [K07828]

Compounds on the reference map, across all species:
L-Glutamate; Calcium cation; Diacylglycerol; Arachidonate; Nitric oxide; 1,2-Diacyl-sn-glycerol; 3',5'-Cyclic GMP; D-myo-Inositol 1,4,5-trisphosphate; Sodium cation

Name of this pathway: Long-term depression - Sorex araneus (European shrew)
KEGG pathway sara04730
Class: Organismal Systems > Nervous system

Cerebellar long-term depression (LTD), thought to be a molecular and cellular basis for cerebellar learning, is a process involving a decrease in the synaptic strength between parallel fiber (PF) and Purkinje cells (PCs) induced by the conjunctive activation of PFs and climbing fiber (CF). Multiple signal transduction pathways have been shown to be involved in this process. Activation of PFs terminating on spines in dendritic branchlets leads to glutamate release and activation of both AMPA and mGluRs. Activation of CFs, which make multiple synaptic contacts on proximal dendrites, also via AMPA receptors, opens voltage-gated calcium channels (VGCCs) and causes a generalized influx of calcium. These cellular signals, generated from two different synaptic origins, trigger a cascade of events culminating in a phosphorylation-dependent, long-term reduction in AMPA receptor sensitivity at the PF-PC synapse. This may take place either through receptor internalization and/or through receptor desensitization.

Related pathways:
* Calcium signaling pathway; Glutamatergic synapse
